Trehalose biosynthesis in Chryseolinea soli

Class: Glycan biosynthesis. Proteins placed by automatic annotation (unreviewed entries).

Other members. Genes: treZ (D4L85_21595, A0A385SUX2)
